A KEGG organism pathway
Organism: Leishmania infantum (Eukaryotes > Protists > Euglenozoa > Kinetoplasts)
The steps and any description are KEGG's general ones. This genome's genes are matched to them by orthology.

## Reaction sequence 1
1. Pyruvate + Thiamin diphosphate => 2-(alpha-Hydroxyethyl)thiamine diphosphate. Pyruvate + Thiamin diphosphate <=> 2-(alpha-Hydroxyethyl)thiamine diphosphate + CO2 (R00014, EC 1.2.4.1). Catalysed by pyruvate dehydrogenase E1 component subunit alpha: LINJ_18_1360; pyruvate dehydrogenase E1 component subunit beta: LINJ_25_1790.
2. 2-(alpha-Hydroxyethyl)thiamine diphosphate + Enzyme N6-(lipoyl)lysine <=> [Dihydrolipoyllysine-residue acetyltransferase] S-acetyldihydrolipoyllysine + Thiamin diphosphate (R03270, EC 1.2.4.1). Catalysed by pyruvate dehydrogenase E1 component subunit alpha: LINJ_18_1360; pyruvate dehydrogenase E1 component subunit beta: LINJ_25_1790.
3. [Dihydrolipoyllysine-residue acetyltransferase] S-acetyldihydrolipoyllysine <=> Acetyl-CoA + Enzyme N6-(dihydrolipoyl)lysine. Acetyl-CoA + Enzyme N6-(dihydrolipoyl)lysine <=> CoA + [Dihydrolipoyllysine-residue acetyltransferase] S-acetyldihydrolipoyllysine (R02569, EC 2.3.1.12). Catalysed by pyruvate dehydrogenase E2 component (dihydrolipoyllysine-residue acetyltransferase): LINJ_36_2790, LINJ_21_0610.
Alternative to steps 1-3: Pyruvate => Acetyl-CoA. Pyruvate + CoA + NAD+ <=> Acetyl-CoA + CO2 + NADH + H+ (R00209, EC 1.2.1.104). Catalysed by pyruvate dehydrogenase E1 component subunit alpha: LINJ_18_1360; pyruvate dehydrogenase E1 component subunit beta: LINJ_25_1790; dihydrolipoyl dehydrogenase: GCVL-2 (LINJ_32_3510), LINJ_31_2710, LINJ_31_2720, GCVL-1 (LINJ_29_1950); pyruvate dehydrogenase E2 component (dihydrolipoyllysine-residue acetyltransferase): LINJ_36_2790, LINJ_21_0610.
4. Enzyme N6-(dihydrolipoyl)lysine <=> Enzyme N6-(lipoyl)lysine. Enzyme N6-(dihydrolipoyl)lysine + NAD+ <=> Enzyme N6-(lipoyl)lysine + NADH + H+ (R07618, EC 1.8.1.4). Catalysed by dihydrolipoyl dehydrogenase: GCVL-2, LINJ_31_2710, LINJ_31_2720, GCVL-1.

## Further reactions
Pyruvate <=> Phosphoenolpyruvate. ATP + Pyruvate + Orthophosphate <=> AMP + Phosphoenolpyruvate + Diphosphate (R00206, EC 2.7.9.1). Catalysed by pyruvate, orthophosphate dikinase: LINJ_11_1000.
Oxaloacetate <=> (S)-Malate. (S)-Malate + NAD+ <=> Oxaloacetate + NADH + H+ (R00342, EC 1.1.1.37). Catalysed by malate dehydrogenase: cMDH (LINJ_28_3090); malate dehydrogenase: LINJ_19_0710, LINJ_34_0140, LINJ_34_0150, LINJ_34_0160, mMDH (LINJ_34_0170).
Phosphoenolpyruvate => Pyruvate. ATP + Pyruvate <=> ADP + Phosphoenolpyruvate (R00200, EC 2.7.1.40). Catalysed by pyruvate kinase: LINJ_35_0030.
Acetyl phosphate => Acetate. Acetyl phosphate + H2O <=> Acetate + Orthophosphate (R00317, EC 3.6.1.7). Catalysed by acylphosphatase: LINJ_25_2040.
Acetate <=> Acetyl adenylate. ATP + Acetate <=> Diphosphate + Acetyl adenylate (R00316, EC 6.2.1.1). Catalysed by acetyl-CoA synthetase: LINJ_23_0580, LINJ_23_0880.
Acetyl adenylate <=> Acetyl-CoA. Acetyl adenylate + CoA <=> AMP + Acetyl-CoA (R00236, EC 6.2.1.1). Catalysed by acetyl-CoA synthetase: LINJ_23_0580, LINJ_23_0880.
(S)-Malate <=> Pyruvate. (S)-Malate + NAD+ <=> Pyruvate + CO2 + NADH + H+ (R00214, EC 1.1.1.38). Catalysed by malate dehydrogenase (oxaloacetate-decarboxylating): LINJ_24_0780, LINJ_24_0790.
Acetyl-CoA => Malonyl-CoA. ATP + Acetyl-CoA + HCO3- <=> ADP + Orthophosphate + Malonyl-CoA (R00742, EC 6.4.1.2). Catalysed by acetyl-CoA carboxylase / biotin carboxylase 1: LINJ_31_3080.
(R)-Lactate => Pyruvate. (R)-Lactate + 2 Ferricytochrome c <=> Pyruvate + 2 Ferrocytochrome c + 2 H+ (R00197, EC 1.1.2.4). Catalysed by D-lactate dehydrogenase (cytochrome): LINJ_27_1940, LINJ_29_0290.
Oxaloacetate <=> Phosphoenolpyruvate. ATP + Oxaloacetate <=> ADP + Phosphoenolpyruvate + CO2 (R00341, EC 4.1.1.49). Catalysed by phosphoenolpyruvate carboxykinase (ATP): LINJ_27_1710.
Phosphoenolpyruvate => Pyruvate. Nucleoside triphosphate + Pyruvate <=> NDP + Phosphoenolpyruvate (R02320, EC 2.7.1.40). Catalysed by pyruvate kinase: LINJ_35_0030.
(S)-Malate <=> Fumarate. (S)-Malate <=> Fumarate + H2O (R01082, EC 4.2.1.2). Catalysed by fumarate hydratase, class I: LINJ_29_2080, LINJ_24_0310.
Ethanol <=> Acetaldehyde. Ethanol + NADP+ <=> Acetaldehyde + NADPH + H+ (R00746, EC 1.1.1.2). Catalysed by alcohol dehydrogenase (NADP+): LINJ_23_0410, LINJ_27_2360.
Acetaldehyde <=> Acetate. Acetaldehyde + NAD+ + H2O <=> Acetate + NADH + H+ (R00710, EC 1.2.1.3). Catalysed by aldehyde dehydrogenase (NAD+): ALDH2 (LINJ_25_1160).
(R)-S-Lactoylglutathione => (R)-Lactate. (R)-S-Lactoylglutathione + H2O <=> Glutathione + (R)-Lactate (R01736, EC 3.1.2.6). Catalysed by hydroxyacylglutathione hydrolase: LINJ.12.0200.
(R)-S-Lactoylglutathione <=> Methylglyoxal. (R)-S-Lactoylglutathione <=> Glutathione + Methylglyoxal (R02530, EC 4.4.1.5). Catalysed by lactoylglutathione lyase: GLO1 (LINJ_35_3060).

This pathway is Pyruvate metabolism - Leishmania infantum.
KEGG pathway lif00620
Class: Metabolism > Carbohydrate metabolism

## Modules complete in this genome
Pyruvate oxidation, pyruvate => acetyl-CoA (M00307)
